A KEGG organism pathway
Organism: Thermodesulfovibrio yellowstonii (Prokaryotes > Bacteria > Nitrospirota > Thermodesulfovibrio)
The steps and any description are KEGG's general ones. This genome's genes are matched to them by orthology.

Reaction sequence 1:
1. L-Glutamate => L-Glutamyl 5-phosphate. ATP + L-Glutamate <=> ADP + L-Glutamyl 5-phosphate (R00239, EC 2.7.2.11). Catalysed by glutamate 5-kinase: proB (THEYE_A0432).
2. L-Glutamyl 5-phosphate => L-Glutamate 5-semialdehyde. L-Glutamate 5-semialdehyde + Orthophosphate + NADP+ <=> L-Glutamyl 5-phosphate + NADPH + H+ (R03313, EC 1.2.1.41). Catalysed by glutamate-5-semialdehyde dehydrogenase: proA (THEYE_A0790).
3. L-Glutamate 5-semialdehyde <=> (S)-1-Pyrroline-5-carboxylate. L-Glutamate 5-semialdehyde <=> (S)-1-Pyrroline-5-carboxylate + H2O (R03314). Non-enzymatic.
4. (S)-1-Pyrroline-5-carboxylate <=> L-Proline. L-Proline + NADP+ <=> (S)-1-Pyrroline-5-carboxylate + NADPH + H+ (R01251, EC 1.5.1.2). Catalysed by pyrroline-5-carboxylate reductase: proC (THEYE_A1799).

Reaction sequence 2 (genes listed for only part of it):
1. L-Arginine => Agmatine. Reaction R00566. No gene is listed for this step.
2. Agmatine => Putrescine. Reaction R01157. No gene is listed for this step.
3. New starting compound: S-Adenosyl-L-methionine => S-Adenosylmethioninamine. S-Adenosyl-L-methionine + H+ <=> S-Adenosylmethioninamine + CO2 (R00178, EC 4.1.1.50). Catalysed by S-adenosylmethionine decarboxylase: THEYE_A0245.
4. S-Adenosylmethioninamine + Putrescine => Spermidine. S-Adenosylmethioninamine + Putrescine <=> 5'-Methylthioadenosine + Spermidine (R01920, EC 2.5.1.16). Catalysed by spermidine synthase: THEYE_A0246, speE (THEYE_A1761).

Further reactions:
- (S)-1-Pyrroline-5-carboxylate <=> L-Proline. L-Proline + NAD+ <=> (S)-1-Pyrroline-5-carboxylate + NADH + H+ (R01248, EC 1.5.1.2). Catalysed by pyrroline-5-carboxylate reductase: proC.
- L-Ornithine => Putrescine. L-Ornithine <=> Putrescine + CO2 (R00670, EC 4.1.1.17). Catalysed by ornithine decarboxylase: THEYE_A1762.
- L-1-Pyrroline-3-hydroxy-5-carboxylate => Hydroxyproline. Hydroxyproline + NAD+ <=> L-1-Pyrroline-3-hydroxy-5-carboxylate + NADH + H+ (R03291, EC 1.5.1.2). Catalysed by pyrroline-5-carboxylate reductase: proC.
- L-1-Pyrroline-3-hydroxy-5-carboxylate => Hydroxyproline. Hydroxyproline + NADP+ <=> L-1-Pyrroline-3-hydroxy-5-carboxylate + NADPH + H+ (R03293, EC 1.5.1.2). Catalysed by pyrroline-5-carboxylate reductase: proC.
- L-erythro-4-Hydroxyglutamate => (4R)-4-Hydroxy-2-oxoglutarate. L-erythro-4-Hydroxyglutamate + 2-Oxoglutarate <=> (4R)-4-Hydroxy-2-oxoglutarate + L-Glutamate (R05052, EC 2.6.1.1). Catalysed by aspartate aminotransferase: THEYE_A0342.

The pathway described above: Arginine and proline metabolism - Thermodesulfovibrio yellowstonii
KEGG pathway tye00330
Class: Metabolism > Amino acid metabolism

Modules complete in this genome:
- Proline biosynthesis, glutamate => proline (M00015)
